Urea cycle in Bos grunniens

Class: Nitrogen metabolism. Proteins placed by automatic annotation (unreviewed entries).

Sub-pathway: L-citrulline from L-ornithine and carbamoyl phosphate
Step 1 of 1: ornithine carbamoyltransferase (EC 2.1.3.3). Genes: OTC (A0A8B9Y9A8)
  carbamoyl phosphate + L-ornithine = L-citrulline + phosphate + H(+) [RHEA:19513]

Sub-pathway: (N(omega)-L-arginino)succinate from L-aspartate and L-citrulline
Step 1 of 1: argininosuccinate synthase (EC 6.3.4.5). Genes: ASS1 (A0A8B9WWF0)
  L-citrulline + L-aspartate + ATP = 2-(N(omega)-L-arginino)succinate + AMP + diphosphate + H(+) [RHEA:10932]

Sub-pathway: L-arginine and fumarate from (N(omega)-L-arginino)succinate
Step 1 of 1: argininosuccinate lyase (EC 4.3.2.1). Genes: ASL (A0A8B9YLK3)
  2-(N(omega)-L-arginino)succinate = fumarate + L-arginine [RHEA:24020]

Sub-pathway: L-ornithine and urea from L-arginine
Step 1 of 1: arginase (EC 3.5.3.1). Genes: ARG2 (A0A8B9WNL3), ARG1 (A0A8B9YN07)
  L-arginine + H2O = urea + L-ornithine [RHEA:20569]
